# A6IL05
Organism: Rattus norvegicus (translated from human by orthology)
Identifier: A6IL05

Regulation collected from pathway and interaction resources:
- A0A0G2JSI8 regulates transcription of A6IL05 [HTRIdb; PMID 20610535]